Thiamine diphosphate biosynthesis in Thermogemmatispora aurantia

Class: Cofactor biosynthesis. Proteins placed by automatic annotation (unreviewed entries).

Sub-pathway: 4-methyl-5-(2-phosphoethyl)-thiazole from 5-(2-hydroxyethyl)-4-methylthiazole
Step 1 of 1: hydroxyethylthiazole kinase (EC 2.7.1.50). Genes: thiM (KTAU_17280, A0A5J4K8S6)
  5-(2-hydroxyethyl)-4-methylthiazole + ATP = 4-methyl-5-(2-phosphooxyethyl)-thiazole + ADP + H(+) [RHEA:24212]

Sub-pathway: thiamine phosphate from 4-amino-2-methyl-5-diphosphomethylpyrimidine and 4-methyl-5-(2-phosphoethyl)-thiazole
Step 1 of 1: thiamine phosphate synthase (EC 2.5.1.3). Genes: thiE (KTAU_17270, A0A5J4K8R6)
  4-methyl-5-(2-phosphooxyethyl)-thiazole + 4-amino-2-methyl-5-(diphosphooxymethyl)pyrimidine + H(+) = thiamine phosphate + diphosphate [RHEA:22328]
  2-(2-carboxy-4-methylthiazol-5-yl)ethyl phosphate + 4-amino-2-methyl-5-(diphosphooxymethyl)pyrimidine + 2 H(+) = thiamine phosphate + CO2 + diphosphate [RHEA:47848]
  2-[(2R,5Z)-2-carboxy-4-methylthiazol-5(2H)-ylidene]ethyl phosphate + 4-amino-2-methyl-5-(diphosphooxymethyl)pyrimidine + 2 H(+) = thiamine phosphate + CO2 + diphosphate [RHEA:47844]
Step 1 of 1: thiamine phosphate synthase (EC 2.5.1.3). Genes: thiE (KTAU_26390, A0A5J4KA99)
  2-(2-carboxy-4-methylthiazol-5-yl)ethyl phosphate + 4-amino-2-methyl-5-(diphosphooxymethyl)pyrimidine + 2 H(+) = thiamine phosphate + CO2 + diphosphate [RHEA:47848]
  4-methyl-5-(2-phosphooxyethyl)-thiazole + 4-amino-2-methyl-5-(diphosphooxymethyl)pyrimidine + H(+) = thiamine phosphate + diphosphate [RHEA:22328]
  2-[(2R,5Z)-2-carboxy-4-methylthiazol-5(2H)-ylidene]ethyl phosphate + 4-amino-2-methyl-5-(diphosphooxymethyl)pyrimidine + 2 H(+) = thiamine phosphate + CO2 + diphosphate [RHEA:47844]

Sub-pathway: thiamine diphosphate from thiamine phosphate
Step 1 of 1: thiamine-phosphate kinase (EC 2.7.4.16). Genes: thiL (KTAU_17260, A0A5J4K8P7)
  thiamine phosphate + ATP = thiamine diphosphate + ADP [RHEA:15913]

Not placed at a step:
Member: glycine oxidase (EC 1.4.3.19). Genes: thiO (KTAU_00650, A0A5J4K5M2), KTAU_26410 (A0A5J4K5X0)
  glycine + O2 + H2O = glyoxylate + H2O2 + NH4(+) [RHEA:11532]
Member: phosphomethylpyrimidine synthase (EC 4.1.99.17). Genes: thiC (KTAU_09150, A0A5J4K6I6)
  5-amino-1-(5-phospho-beta-D-ribosyl)imidazole + S-adenosyl-L-methionine = 4-amino-2-methyl-5-(phosphooxymethyl)pyrimidine + CO + 5'-deoxyadenosine + formate + L-methionine + 3 H(+) [RHEA:24840]
Member: thiazole synthase (EC 2.8.1.10). Genes: thiG (KTAU_26400, A0A5J4K8T3)
  [ThiS sulfur-carrier protein]-C-terminal-Gly-aminoethanethioate + 2-iminoacetate + 1-deoxy-D-xylulose 5-phosphate = [ThiS sulfur-carrier protein]-C-terminal Gly-Gly + 2-[(2R,5Z)-2-carboxy-4-methylthiazol-5(2H)-ylidene]ethyl phosphate + 2 H2O + H(+) [RHEA:26297]
Member: aminopyrimidine aminohydrolase (EC 3.5.99.2). Genes: KTAU_17300 (A0A5J4K6F0)
  4-amino-5-aminomethyl-2-methylpyrimidine + H2O = 4-amino-5-hydroxymethyl-2-methylpyrimidine + NH4(+) [RHEA:31799]
  thiamine + H2O = 5-(2-hydroxyethyl)-4-methylthiazole + 4-amino-5-hydroxymethyl-2-methylpyrimidine + H(+) [RHEA:17509]
